AGORA2 Acinetobacter calcoaceticus RUH2202: Vitamin B6 metabolism
Organism: Acinetobacter calcoaceticus RUH2202
15 reactions and 14 genes.

- D-Erythrose 4-phosphate + H2O + NAD+ <=> 4-Phospho-D-erythronate + 2 H+ + NADH in the cytosol. Erythrose 4-phosphate dehydrogenase (EC 1.2.1.72), encoded by 575585.3.1418.peg.
- 4-Phospho-D-erythronate + NAD+ <=> H+ + NADH + 2-Oxo-3-hydroxy-4-phosphobutanoate in the cytosol. Erythronate 4-phosphate (4per) dehydrogenase (EC 1.1.1.290), encoded by 575585.3.1277_3.peg or 575585.3.2211_4.peg.
- L-glutamate + 2-Oxo-3-hydroxy-4-phosphobutanoate <=> 2-Oxoglutarate + O-Phospho-4-hydroxy-L-threonine in the cytosol. O-Phospho-4-hydroxy-L-threonine:2-oxoglutarate aminotransferase (EC 2.6.1.52), encoded by 575585.3.1807.peg.
- H2O + O-Phospho-4-hydroxy-L-threonine => 4-Hydroxy-L-threonine + phosphate in the cytosol. 4-Hydroxy-L-threonine synthase (EC 4.2.3.1), encoded by WP_003654438.1 or HMPREF0012_RS13315.
- NAD+ + O-Phospho-4-hydroxy-L-threonine <=> 2-Amino-3-oxo-4-phosphonooxybutyrate + H+ + NADH in the cytosol. NAD-dependent threonine 4-phosphate dehydrogenase (EC 1.1.1.262), encoded by 575585.3.3417_6.peg.
- 2-Amino-3-oxo-4-phosphonooxybutyrate + H+ => 3-Amino-2-oxopropyl phosphate + CO2 in the cytosol. 4-hydroxythreonine-4-phosphate dehydrogenase (EC 1.1.1.262), encoded by HMPREF0012_RS17955.
- 3-Amino-2-oxopropyl phosphate + 1-deoxy-D-xylulose 5-phosphate => 2 H2O + H+ + Pyridoxine 5-phosphate + phosphate in the cytosol. pyridoxine 5-phosphate synthase (EC 2.6.99.2), encoded by 575585.3.1948.peg.
- O2 + Pyridoxine 5-phosphate => Hydrogen peroxide + Pyridoxal 5-phosphate in the cytosol. Pyridoxine 5-Phosphate Oxidase (EC 1.4.3.5), encoded by 575585.3.2383.peg.
- NAD+ + Pyridoxine 5-phosphate => H+ + NADH + Pyridoxal 5-phosphate in the cytosol. pyridoxine 5-phosphate oxidase (anaerboic (EC 1.4.3.5), no gene assigned.
- NAD+ + O-Phospho-4-hydroxy-L-threonine <=> 3-Amino-2-oxopropyl phosphate + CO2 + NADH in the cytosol. 4-(phosphonooxy)threonine:NAD oxidoreductase, encoded by HMPREF0012_RS17955.
- NAD+ + Pyridoxal <=> 4-Pyridoxolactone + H+ + NADH in the cytosol. Pyridoxal:NAD+ 4-oxidoreductase, encoded by WP_003650512.1.
- ATP + Pyridoxamine => ADP + H+ + Pyridoxamine 5-phosphate in the cytosol. Pyridoxamine Kinase (EC 2.7.1.35), encoded by HMPREF0012_RS16045.
- H2O + O2 + Pyridoxamine 5-phosphate => Hydrogen peroxide + Ammonium + Pyridoxal 5-phosphate in the cytosol. Pyridoxamine 5-Phosphate Oxidase (EC 1.4.3.5), encoded by WP_003654065.1 or HMPREF0012_RS12350.
- ATP + Pyridoxal => ADP + H+ + Pyridoxal 5-phosphate in the cytosol. Pyridoxal Kinase (EC 2.7.1.35), encoded by HMPREF0012_RS16045.
- ATP + Pyridoxine => ADP + H+ + Pyridoxine 5-phosphate in the cytosol. Pyridoxine Kinase (EC 2.7.1.35), encoded by HMPREF0012_RS16045.

Genes: WP_003654438.1, HMPREF0012_RS13315, HMPREF0012_RS17955, 575585.3.1418.peg, 575585.3.1807.peg, 575585.3.2383.peg, 575585.3.1948.peg, 575585.3.1277_3.peg, 575585.3.2211_4.peg, 575585.3.3417_6.peg, WP_003650512.1, WP_003654065.1, HMPREF0012_RS12350, HMPREF0012_RS16045